Organism: Geosporobacter ferrireducens. Proteins placed by automatic annotation (unreviewed entries).

Member: galactokinase (EC 2.7.1.6). Genes: galK (Gferi_19825, A0A1D8GL12)
  alpha-D-galactose + ATP = alpha-D-galactose 1-phosphate + ADP + H(+) [RHEA:13553]
Member: UDP-glucose--hexose-1-phosphate uridylyltransferase (EC 2.7.7.12). Genes: galT (Gferi_19835, A0A1D8GKZ6)
  alpha-D-galactose 1-phosphate + UDP-alpha-D-glucose = alpha-D-glucose 1-phosphate + UDP-alpha-D-galactose [RHEA:13989]
Member: UDP-glucose 4-epimerase (EC 5.1.3.2). Genes: Gferi_19830 (A0A1D8GL00)
  UDP-alpha-D-glucose = UDP-alpha-D-galactose [RHEA:22168]

Pathway: galactose metabolism (carbohydrate metabolism) in Geosporobacter ferrireducens.
